Organism: Nitrospirillum amazonense CBAmc, genome GCF_000730165.1 (Alphaproteobacteria); 9 of 9 orthologous groups of one pathway present.

- LpxA, Acyl-[acyl carrier protein]--UDP-N-acetylglucosamine O-acyltransferase (COG1043; EC 2.3.1.129): Y958_RS08070 (WP_040847154.1, 262 aa)
- LpxC, UDP-3-O-acyl-N-acetylglucosamine deacetylase (COG0774; EC 3.5.1.108): Y958_RS10050 (WP_088871870.1, 317 aa)
- LpxD, UDP-3-O-[3-hydroxymyristoyl] glucosamine N-acyltransferase (COG1044; EC 2.3.1.191): Y958_RS08080 (WP_088871596.1, 346 aa)
- LpxB, Lipid A disaccharide synthetase (COG0763; EC 2.4.1.182): Y958_RS08060 (WP_088871595.1, 397 aa)
- LpxK, Tetraacyldisaccharide-1-P 4'-kinase (Lipid A 4'-kinase) (COG1663; EC 2.7.1.130): Y958_RS11240 (WP_088872046.1, 326 aa)
- KdsA, 3-deoxy-D-manno-octulosonic acid (KDO) 8-phosphate synthase (COG2877; EC 2.5.1.55): Y958_RS07935 (WP_088871572.1, 279 aa)
- KdsB, CMP-2-keto-3-deoxyoctulosonic acid synthetase (COG1212; EC 2.7.7.38): Y958_RS01805 (WP_050898123.1, 257 aa)
- KdtA, 3-deoxy-D-manno-octulosonic-acid transferase (COG1519; EC 2.4.99.12;EC 2.4.99.13): Y958_RS11235 (WP_088872045.1, 430 aa)
- LpxP, Palmitoleoyl-ACP: Kdo2-lipid-IV acyltransferase (COG1560; EC 2.3.1.242): Y958_RS11245 (WP_145727864.1, 305 aa), Y958_RS11250 (WP_186291160.1, 298 aa)

Pathway or system: Lipid A biosynthesis.
